External stimuli response > symbiont > common symbiotic signalling pathway (CSSP) > CCaMK-IPD3 kinase complex > component IPD3/CYCLOPS
Manihot esculenta, MapMan bin assignment (MapMan store resource 540)

Identifier: 26.10.1.5.2
Parent bin: External stimuli response > symbiont > common symbiotic signalling pathway (CSSP) > CCaMK-IPD3 kinase complex

Genes assigned to this bin (1):
- LOC110604554 (protein CYCLOPS)
